# KEGG_TYROSYL-TRNA_SYNTHETASE

Organism: Populus trichocarpa
Source: PlantGSEA

tyrosyl-tRNA synthetase

Genes (2):
- Potri.014G140400
- Potri.010G248900
